Organism: Parashewanella curva. Proteins placed by automatic annotation (unreviewed entries).

Sub-pathway: ADP-L-glycero-beta-D-manno-heptose from D-glycero-beta-D-manno-heptose 7-phosphate
Step 3 of 4: D-glycero-beta-D-manno-heptose 1-phosphate adenylyltransferase (EC 2.7.7.70); D-glycero-beta-D-manno-heptose-7-phosphate kinase (EC 2.7.1.167). Genes: hldE (D5018_00950, A0A3L8Q201)
  D-glycero-beta-D-manno-heptose 1-phosphate + ATP + H(+) = ADP-D-glycero-beta-D-manno-heptose + diphosphate [RHEA:27465]
  D-glycero-beta-D-manno-heptose 7-phosphate + ATP = D-glycero-beta-D-manno-heptose 1,7-bisphosphate + ADP + H(+) [RHEA:27473]

Pathway: ADP-L-glycero-beta-D-manno-heptose biosynthesis (nucleotide-sugar biosynthesis) in Parashewanella curva.
